Proline biosynthesis in Saliniradius amylolyticus HMF8227

Genome GCF_003143555.1 (Gammaproteobacteria); 3 of 4 orthologous groups present.

- ProB, Glutamate 5-kinase (COG0263; EC 2.7.2.11): HMF8227_RS03790 (WP_109338918.1, 372 aa), HMF8227_RS14735 (WP_109340913.1, 365 aa)
- ProA, Gamma-glutamyl phosphate reductase (COG0014; EC 1.2.1.41): HMF8227_RS14730 (WP_109340912.1, 416 aa)
- ProC, Pyrroline-5-carboxylate reductase (COG0345; EC 1.5.1.2): HMF8227_RS12045 (WP_275425516.1, 282 aa)
Not found in this genome: OCDMu (COG2423)
